# External stimuli response > light > red/far red light > PHY-A translocation regulator (FHY1/FHL)

Organism: Zoysia japonica ssp. nagirizaki
Source: MapMan bin assignment (PLAZA 5.0)

Genes assigned to this bin (1):
- Zjn_sc00002.1.g06520.1.am.mkhc

Identifier: 26.1.1.2
Parent bin: External stimuli response > light > red/far red light
